# Osteoclast differentiation - Colobus angolensis palliatus (Angola colobus)
KEGG pathway cang04380
Organism: Colobus angolensis palliatus (Angola colobus) (Eukaryotes > Animals > Mammals > Primates)
Derived from the reference map by orthology, which does not show that the pathway is active here.
Class: Organismal Systems > Development and regeneration

The osteoclasts, multinucleared cells originating from the hematopoietic monocyte-macrophage lineage, are responsible for bone resorption. Osteoclastogenesis is mainly regulated by signaling pathways activated by RANK and immune receptors, whose ligands are expressed on the surface of osteoblasts. Signaling from RANK changes gene expression patterns through transcription factors like NFATc1 and characterizes the active osteoclast.

Interactions and regulation (reference wiring, genes placed by orthology):
- Key: -> activation, -| inhibition, => induced expression, =| repressed expression, --- binding, -+- dissociation, ..> indirect effect, -/- lost interaction, ... state change.
- CSF1 -> CSF1R
- CSF1R -> GRB2; PIK3R2 group (PIK3R2, PIK3R3, PIK3R1, PIK3CD, PIK3CB, PIK3CA) (indirect effect)
- GRB2 -> MAPK3/MAPK1 (indirect effect)
- PIK3R2 group -> AKT1/AKT2/AKT3 (indirect effect)
- IFNG -> IFNGR1/IFNGR2
- IFNGR1/IFNGR2 -> STAT1 (indirect effect)
- STAT1 -| TRAF6/TRAF2 (indirect effect)
- TRAF6/TRAF2 -> the complex of MAP3K7 + TAB1/TAB2
- TRAF6/TRAF2 --- LCK/FYN; GAB2
- TRAF6/TRAF2 -> RAC1/105514391 [RAC1]; MAP3K14 (indirect effect)
- LCK/FYN -> PIK3R2 group (indirect effect)
- MAP3K14 -> CHUK (phosphorylation)
- CHUK -> RELB/NFKB2 (phosphorylation)
- RELB/NFKB2 => NFATC1; IFNB1
- GAB2 --- PLCG2
- RAC1/105514391 [RAC1] -> NOX1 group (NOX1, NCF2, NCF1, NCF4, 105501882 [CYBA])
- IL1A/IL1B -> IL1R1
- IL1R1 -> TRAF6/TRAF2 (indirect effect)
- CYLD -| TRAF6/TRAF2
- CYLD --- SQSTM1
- SQSTM1 --- TRAF6/TRAF2
- TNF -> TNFRSF1A
- TNFRSF1A -> TRAF6/TRAF2
- TGFB1/TGFB2 -> TGFBR1/TGFBR2
- TNFRSF11B -| TNFSF11
- TNFSF11 -> TNFRSF11A
- TNFRSF11A -> TRAF6/TRAF2
- TNFRSF11A -> BTK/TEC (indirect effect)
- TNFRSF11A -> FCGR1A group (FCGR1A, FCGR2A, FCGR2B, 105519602 [FCGR3]); TYROBP (phosphorylation, indirect effect)
- BTK/TEC -> PLCG2 (phosphorylation)
- BTK/TEC --- BLNK/LCP2
- BLNK/LCP2 --- PLCG2
- FHL2 -| TRAF6/TRAF2
- MAP3K7 -> MAP2K1; MAP2K6; MAP2K7 (phosphorylation, indirect effect)
- MAP3K7 -> IKBKB (phosphorylation)
- IKBKB phosphorylates NFKBIA
- NFKBIA -+- NFKB1/RELA
- NFKB1/RELA => NFATC1; IFNB1
- MAP2K6 -> MAPK11 group (MAPK11, MAPK12, MAPK14, MAPK13) (phosphorylation)
- MAPK11 group -> FOS group (FOS, FOSL1, FOSL2, FOSB, JUN, JUNB) (phosphorylation)
- FOS group => NFATC1; IFNB1; CTSK; ACP5; CALCR; ITGB3
- MAP2K7 -> MAPK8/MAPK10/MAPK9 (phosphorylation)
- MAPK8/MAPK10/MAPK9 -> FOS group (phosphorylation)
- the complex of LILRB4 group (LILRB4, LILRA4, LILRA6, LILRA5, 105504880 [LILR], 105504881 [LILR], 105504899 [LILR], 105504904 [LILR], 105504905 [LILR]) + FCGR1A group --- SYK
- SYK -> BLNK/LCP2 (phosphorylation)
- the complex of TREM2 group (TREM2, SIRPG, 105512773 [SIRPA_B1_G], 105512777 [SIRPA_B1_G], 105512778 [SIRPA_B1_G]) + TYROBP --- SYK
- Hydrogen peroxide -> MAPK11 group; MAPK8/MAPK10/MAPK9 (indirect effect)
- PPP3CB group (PPP3CB, PPP3CC, PPP3CA, PPP3R2) -> NFATC1 (dephosphorylation)
- NFATC1 => CTSK; ACP5; CALCR; ITGB3
- IFNB1 -> IFNAR1/IFNAR2
- IFNAR1/IFNAR2 --- JAK1/TYK2
- JAK1/TYK2 -> STAT1/STAT2 (phosphorylation)
- STAT1/STAT2 --- IRF9
- IRF9 -| FOS (indirect effect)
- SOCS1/SOCS3 --- JAK1/TYK2
- CAMK4 -> CREB1 (phosphorylation)
- CREB1 => CTSK; ACP5; CALCR; ITGB3; FOS
- PPARG => FOS

Genes:
- PIK3CD (105507333): phosphatidylinositol 4,5-bisphosphate 3-kinase catalytic subunit delta isoform [K00922; EC 2.7.1.153]
- PIK3CB (105523405): phosphatidylinositol 4,5-bisphosphate 3-kinase catalytic subunit beta isoform [K00922; EC 2.7.1.153]
- PIK3CA (105523708): phosphatidylinositol 4,5-bisphosphate 3-kinase catalytic subunit alpha isoform [K00922; EC 2.7.1.153]
- CTSK (105508848): cathepsin K [K01371; EC 3.4.22.38]
- NFKB1 (105512675): nuclear factor NF-kappa-B p105 subunit [K02580]
- PIK3R2 (105500411): phosphatidylinositol 3-kinase regulatory subunit beta [K02649]
- PIK3R3 (105515019): phosphatidylinositol 3-kinase regulatory subunit gamma isoform X1 [K02649]
- PIK3R1 (105524169): phosphatidylinositol 3-kinase regulatory subunit alpha isoform X1 [K02649]
- TNF (105513728): tumor necrosis factor [K03156]
- TNFRSF1A (105518659): tumor necrosis factor receptor superfamily member 1A [K03158]
- TRAF2 (105522700): TNF receptor-associated factor 2 isoform X1 [K03173; EC 2.3.2.27]
- TRAF6 (105510802): TNF receptor-associated factor 6 [K03175; EC 2.3.2.27]
- PPP3CB (105501948): serine/threonine-protein phosphatase 2B catalytic subunit beta isoform isoform X1 [K04348; EC 3.1.3.16]
- PPP3CC (105510183): serine/threonine-protein phosphatase 2B catalytic subunit gamma isoform isoform X1 [K04348; EC 3.1.3.16]
- PPP3CA (105512672): serine/threonine-protein phosphatase 2B catalytic subunit alpha isoform isoform X1 [K04348; EC 3.1.3.16]
- GRB2 (105513930): growth factor receptor-bound protein 2 [K04364]
- MAP2K1 (105510526): dual specificity mitogen-activated protein kinase kinase 1 [K04368; EC 2.7.12.2]
- MAPK3 (105505634): mitogen-activated protein kinase 3 isoform X1 [K04371; EC 2.7.11.24]
- MAPK1 (105515489): mitogen-activated protein kinase 1 [K04371; EC 2.7.11.24]
- FOS (105517139): proto-oncogene c-Fos isoform X1 [K04379]
- IL1A (105519633): interleukin-1 alpha [K04383]
- IL1R1 (105522167): interleukin-1 receptor type 1 [K04386]
- TGFBR2 (105525773): TGF-beta receptor type-2 isoform X1 [K04388; EC 2.7.11.30]
- RAC1 (105506322): ras-related C3 botulinum toxin substrate 1 [K04392]
- 105514391: ras-related C3 botulinum toxin substrate 1-like [K04392]
- TAB1 (105527764): TGF-beta-activated kinase 1 and MAP3K7-binding protein 1 isoform X1 [K04403]
- TAB2 (105515555): TGF-beta-activated kinase 1 and MAP3K7-binding protein 2 [K04404]
- MAP3K7 (105511739): mitogen-activated protein kinase kinase kinase 7 isoform X1 [K04427; EC 2.7.11.25]
- MAP2K7 (105512966): dual specificity mitogen-activated protein kinase kinase 7 [K04431; EC 2.7.12.2]
- MAP2K6 (105505905): dual specificity mitogen-activated protein kinase kinase 6 [K04433; EC 2.7.12.2]
- MAPK8 (105517705): mitogen-activated protein kinase 8 [K04440; EC 2.7.11.24]
- MAPK10 (105518701): mitogen-activated protein kinase 10 isoform X1 [K04440; EC 2.7.11.24]
- MAPK9 (105519528): mitogen-activated protein kinase 9 isoform X1 [K04440; EC 2.7.11.24]
- MAPK11 (105511987): mitogen-activated protein kinase 11 [K04441; EC 2.7.11.24]
- MAPK12 (105512012): mitogen-activated protein kinase 12 [K04441; EC 2.7.11.24]
- MAPK14 (105514175): mitogen-activated protein kinase 14 isoform X1 [K04441; EC 2.7.11.24]
- MAPK13 (105514260): mitogen-activated protein kinase 13 [K04441; EC 2.7.11.24]
- NFATC1 (105506313): nuclear factor of activated T-cells, cytoplasmic 1 [K04446]
- JUN (105511418): transcription factor AP-1 [K04448]
- AKT1 (105518411): RAC-alpha serine/threonine-protein kinase isoform X1 [K04456; EC 2.7.11.1]
- AKT2 (105519178): RAC-beta serine/threonine-protein kinase [K04456; EC 2.7.11.1]
- AKT3 (105521497): RAC-gamma serine/threonine-protein kinase isoform X1 [K04456; EC 2.7.11.1]
- MAP3K14 (105510391): mitogen-activated protein kinase kinase kinase 14 [K04466; EC 2.7.11.25]
- CHUK (105507149): inhibitor of nuclear factor kappa-B kinase subunit alpha [K04467; EC 2.7.11.10]
- NFKB2 (105507106): nuclear factor NF-kappa-B p100 subunit isoform X1 [K04469]
- FOSL1 (105512142): fos-like antigen 1 [K04502]
- IL1B (105519632): interleukin-1 beta isoform X1 [K04519]
- CALCR (105521040): calcitonin receptor [K04576]
- TGFBR1 (105509956): TGF-beta receptor type-1 [K04674; EC 2.7.11.30]
- IFNG (105502648): interferon gamma [K04687]
- IRF9 (105503733): interferon regulatory factor 9 isoform X1 [K04693]
- SOCS1 (105525706): suppressor of cytokine signaling 1 [K04694]
- SOCS3 (105521309): suppressor of cytokine signaling 3 [K04696]
- NFKBIA (105500419): NF-kappa-B inhibitor alpha [K04734]
- RELA (105512156): transcription factor p65 [K04735]
- ITPR1 (105508383): inositol 1,4,5-trisphosphate receptor type 1 [K04958]
- ITPR2 (105515211): inositol 1,4,5-trisphosphate receptor type 2 [K04959]
- ITPR3 (105514217): inositol 1,4,5-trisphosphate receptor type 3 [K04960]
- CSF1R (105504224): macrophage colony-stimulating factor 1 receptor [K05090; EC 2.7.10.1]
- IFNAR1 (105524762): interferon alpha/beta receptor 1 [K05130]
- IFNAR2 (105524754): interferon alpha/beta receptor 2 isoform X1 [K05131]
- IFNGR1 (105526167): interferon gamma receptor 1 [K05132]
- IFNGR2 (105524763): interferon gamma receptor 2 [K05133]
- TNFRSF11A (105520043): tumor necrosis factor receptor superfamily member 11A [K05147]
- TNFRSF11B (105511050): tumor necrosis factor receptor superfamily member 11B [K05148]
- IFNB1 (105503452): interferon beta [K05415]
- CSF1 (105516054): macrophage colony-stimulating factor 1 isoform X1 [K05453]
- TNFSF11 (105510559): tumor necrosis factor ligand superfamily member 11 isoform X1 [K05473]
- FYN (105506747): tyrosine-protein kinase Fyn isoform X1 [K05703; EC 2.7.10.2]
- ATP2A1 (105505616): sarcoplasmic/endoplasmic reticulum calcium ATPase 1 isoform X1 [K05853; EC 7.2.2.10]
- ATP2A2 (105507727): sarcoplasmic/endoplasmic reticulum calcium ATPase 2 isoform X1 [K05853; EC 7.2.2.10]
- ATP2A3 (105515642): LOW QUALITY PROTEIN: sarcoplasmic/endoplasmic reticulum calcium ATPase 3 [K05853; EC 7.2.2.10]
- SYK (105516007): tyrosine-protein kinase SYK isoform X1 [K05855; EC 2.7.10.2]
- LCK (105521275): tyrosine-protein kinase Lck isoform X1 [K05856; EC 2.7.10.2]
- PLCG2 (105511970): 1-phosphatidylinositol 4,5-bisphosphate phosphodiesterase gamma-2 [K05859; EC 3.1.4.11]
- CAMK4 (105523476): calcium/calmodulin-dependent protein kinase type IV [K05869; EC 2.7.11.17]
- CREB1 (105517357): cyclic AMP-responsive element-binding protein 1 isoform X1 [K05870]
- PPP3R2 (105518142): calcineurin subunit B type 2 [K06268]
- 105519602: low affinity immunoglobulin gamma Fc region receptor III isoform X1 [K06463]
- FCGR2A (105519604): low affinity immunoglobulin gamma Fc region receptor II-a isoform X1 [K06472]
- ITGB3 (105526547): integrin beta-3 [K06493]
- FCGR1A (105526277): high affinity immunoglobulin gamma Fc receptor I isoform X1 [K06498]
- LILRB4 (105504879): leukocyte immunoglobulin-like receptor subfamily B member 4 [K06512]
- 105504880: LOW QUALITY PROTEIN: leukocyte immunoglobulin-like receptor subfamily A member 3 [K06512]
- 105504881: leukocyte immunoglobulin-like receptor subfamily B member 1 isoform X1 [K06512]
- LILRA4 (105504889): leukocyte immunoglobulin-like receptor subfamily A member 4 [K06512]
- 105504899: leukocyte immunoglobulin-like receptor subfamily B member 3 isoform X1 [K06512]
- LILRA6 (105504903): leukocyte immunoglobulin-like receptor subfamily A member 6 isoform X1 [K06512]
- 105504904: leukocyte immunoglobulin-like receptor subfamily B member 2 [K06512]
- 105504905: leukocyte immunoglobulin-like receptor subfamily A member 3 [K06512]
- LILRA5 (105504906): leukocyte immunoglobulin-like receptor subfamily A member 5 isoform X1 [K06512]
- 105512773: tyrosine-protein phosphatase non-receptor type substrate 1 isoform X1 [K06551]
- SIRPG (105512775): signal-regulatory protein gamma isoform X1 [K06551]
- 105512777: signal-regulatory protein beta-1 isoform 3 isoform X1 [K06551]
- 105512778: signal-regulatory protein beta-1-like isoform X1 [K06551]
- IKBKB (105525125): inhibitor of nuclear factor kappa-B kinase subunit beta isoform X1 [K07209; EC 2.7.11.10]
- IKBKG (105527033): NF-kappa-B essential modulator [K07210]
- LCP2 (105515831): lymphocyte cytosolic protein 2 [K07361]
- TEC (105501389): tyrosine-protein kinase Tec [K07364; EC 2.7.10.2]
- BTK (105520681): tyrosine-protein kinase BTK isoform X1 [K07370; EC 2.7.10.2]
- BLNK (105518287): B-cell linker protein isoform X1 [K07371]
- TYROBP (105516300): TYRO protein tyrosine kinase binding protein [K07992]
- NOX1 (105520704): NADPH oxidase 1 [K08008]
- 105501882: cytochrome b-245 light chain isoform X1 [K08009]
- NCF2 (105506172): neutrophil cytosol factor 2 [K08010]
- NCF1 (105525055): neutrophil cytosol factor 1 [K08011]
- NCF4 (105527817): neutrophil cytosol factor 4 [K08012]
- GAB2 (105509616): GRB2-associated-binding protein 2 [K08091]
- PPARG (105519098): peroxisome proliferator-activated receptor gamma [K08530]
- CYLD (105514950): ubiquitin carboxyl-terminal hydrolase CYLD isoform X1 [K08601; EC 3.4.19.12]
- JUNB (105520797): transcription factor jun-B [K09028]
- FOSB (105526888): protein FosB [K09029]
- FOSL2 (105521934): fos-like antigen 2 [K09030]
- RELB (105526900): transcription factor RelB [K09253]
- SPI1 (105527135): transcription factor PU.1 [K09438]
- MITF (105515350): microphthalmia-associated transcription factor [K09455]
- JAK1 (105510845): tyrosine-protein kinase JAK1 [K11217; EC 2.7.10.2]
- TYK2 (105520874): non-receptor tyrosine-protein kinase TYK2 isoform X1 [K11219; EC 2.7.10.2]
- STAT1 (105507777): signal transducer and activator of transcription 1-alpha/beta isoform X1 [K11220]
- STAT2 (105500610): signal transducer and activator of transcription 2 [K11221]
- FCGR2B (105519601): low affinity immunoglobulin gamma Fc region receptor II-b [K12560]
- TGFB1 (105507882): transforming growth factor beta-1 [K13375]
- TGFB2 (105502787): transforming growth factor beta-2 isoform X1 [K13376]
- TREM2 (105513188): triggering receptor expressed on myeloid cells 2 [K14378]
- ACP5 (105520827): tartrate-resistant acid phosphatase type 5 [K14379; EC 3.1.3.2]
- FHL2 (105522190): four and a half LIM domains protein 2 [K14380]
- SQSTM1 (105521683): sequestosome-1 [K14381]
- NFATC2 (105518380): nuclear factor of activated T-cells, cytoplasmic 2 [K17332]
- TMEM64 (105508333): transmembrane protein 64 [K26770]
